A KEGG organism pathway
Organism: Schizosaccharomyces osmophilus (fission yeast) (Eukaryotes > Fungi > Ascomycetes > Schizosaccharomycetes)
Derived from the reference map by orthology, which does not show that the pathway is active here.
Only part of this genome's gene assignments is listed here.

Genes:
- SOMG_10097: 18S ribosomal RNA [K01979]
- SOMG_10099: 18S ribosomal RNA [K01979]
- SOMG_10118: 18S ribosomal RNA [K01979]
- SOMG_10112: 5S ribosomal RNA [K01981]
- mrp11 (SOMG_00407): large subunit ribosomal protein L10 [K02864]
- rpl102 (SOMG_01081): large subunit ribosomal protein L10Ae [K02865]
- rpl101 (SOMG_04308): large subunit ribosomal protein L10Ae [K02865]
- rpl1001 (SOMG_02120): large subunit ribosomal protein L10e [K02866]
- rpl1002 (SOMG_03046): large subunit ribosomal protein L10e [K02866]
- mrpl19 (SOMG_00341): large subunit ribosomal protein L11 [K02867]
- rpl1101 (SOMG_00765): large subunit ribosomal protein L11e [K02868]
- rpl1102 (SOMG_02209): large subunit ribosomal protein L11e [K02868]
- rpl1202 (SOMG_04314): large subunit ribosomal protein L12e [K02870]
- rpl1201 (SOMG_04340): large subunit ribosomal protein L12e [K02870]
- SOMG_00127: large subunit ribosomal protein L13Ae [K02872]
- rpl1601 (SOMG_02308): large subunit ribosomal protein L13Ae [K02872]
- rpl1602 (SOMG_04684): large subunit ribosomal protein L13Ae [K02872]
- rpl13 (SOMG_00395): large subunit ribosomal protein L13e [K02873]
- rpl14 (SOMG_02351): large subunit ribosomal protein L14e [K02875]
- SOMG_03397: large subunit ribosomal protein L14e [K02875]
- mrpl10 (SOMG_03151): large subunit ribosomal protein L15 [K02876]
- rpl1502 (SOMG_02737): large subunit ribosomal protein L15e [K02877]
- rpl15 (SOMG_04870): large subunit ribosomal protein L15e [K02877]
- mrpl8 (SOMG_02443): large subunit ribosomal protein L17 [K02879]
- rpl1701 (SOMG_03115): large subunit ribosomal protein L17e [K02880]
- rpl1702 (SOMG_04258): large subunit ribosomal protein L17e [K02880]
- rpl2002 (SOMG_00768): large subunit ribosomal protein L18Ae [K02882]
- rpl2001 (SOMG_01945): large subunit ribosomal protein L18Ae [K02882]
- rpl1801 (SOMG_00950): large subunit ribosomal protein L18e [K02883]
- rpl1802 (SOMG_01883): large subunit ribosomal protein L18e [K02883]
- rpl1901 (SOMG_00434): large subunit ribosomal protein L19e [K02885]
- rpl1902 (SOMG_04227): large subunit ribosomal protein L19e [K02885]
- rml2 (SOMG_04342): large subunit ribosomal protein L2 [K02886]
- aco2 (SOMG_00725): large subunit ribosomal protein L21 [K02888]
- rpl2102 (SOMG_00740): large subunit ribosomal protein L21e [K02889]
- rpl2101 (SOMG_02613): large subunit ribosomal protein L21e [K02889]
- rpl22 (SOMG_03536): large subunit ribosomal protein L22e [K02891]
- mrp20 (SOMG_00402): large subunit ribosomal protein L23 [K02892]
- rpl2502 (SOMG_01171): large subunit ribosomal protein L23Ae [K02893]
- rpl2501 (SOMG_05043): large subunit ribosomal protein L23Ae [K02893]
- rpl2301 (SOMG_00331): large subunit ribosomal protein L23e [K02894]
- rpl2302 (SOMG_04495): large subunit ribosomal protein L23e [K02894]
- mrpl40 (SOMG_03628): large subunit ribosomal protein L24 [K02895]
- rpl2401 (SOMG_00799): large subunit ribosomal protein L24e [K02896]
- rlp24 (SOMG_03459): large subunit ribosomal protein L24e [K02896]
- rpl2402 (SOMG_04127): large subunit ribosomal protein L24e [K02896]
- rpl26 (SOMG_00878): large subunit ribosomal protein L26e [K02898]
- mrp7 (SOMG_01224): large subunit ribosomal protein L27 [K02899]
- rpl2801 (SOMG_01021): large subunit ribosomal protein L27Ae [K02900]
- rpl2802 (SOMG_05103): large subunit ribosomal protein L27Ae [K02900]
- rpl2702 (SOMG_04886): large subunit ribosomal protein L27e [K02901]
- rpl2701 (SOMG_04998): large subunit ribosomal protein L27e [K02901]
- mrpl24 (SOMG_02224): large subunit ribosomal protein L28 [K02902]
- rpl44 (SOMG_01724): large subunit ribosomal protein L28e [K02903]
- rpl29 (SOMG_01034): large subunit ribosomal protein L29e [K02905]
- mrpl9 (SOMG_03533): large subunit ribosomal protein L3 [K02906]
- mrpl33 (SOMG_04974): large subunit ribosomal protein L30 [K02907]
- rpl3001 (SOMG_03239): large subunit ribosomal protein L30e [K02908]
- rpl3002 (SOMG_03938): large subunit ribosomal protein L30e [K02908]
- rpl31 (SOMG_03474): large subunit ribosomal protein L31e [K02910]
- mrpl32 (SOMG_00536): large subunit ribosomal protein L32 [K02911]
- rpl3202 (SOMG_00089): large subunit ribosomal protein L32e [K02912]
- rpl3201 (SOMG_03560): large subunit ribosomal protein L32e [K02912]
- mrpl39 (SOMG_01167): large subunit ribosomal protein L33 [K02913]
- mrx14 (SOMG_00581): large subunit ribosomal protein L34 [K02914]
- rpl3402 (SOMG_00729): large subunit ribosomal protein L34e [K02915]
- rpl3401 (SOMG_04681): large subunit ribosomal protein L34e [K02915]
- rpl35A02 (SOMG_03217): large subunit ribosomal protein L35Ae [K02917]
- rpl35A01 (SOMG_04280): large subunit ribosomal protein L35Ae [K02917]
- rpl35 (SOMG_02542): large subunit ribosomal protein L35e [K02918]
- rtc6 (SOMG_00892): large subunit ribosomal protein L36 [K02919]
- rpl3602 (SOMG_01039): large subunit ribosomal protein L36e [K02920]
- rpl3601 (SOMG_04266): large subunit ribosomal protein L36e [K02920]
- rpl4302 (SOMG_00895): large subunit ribosomal protein L37Ae [K02921]
- rpl4301 (SOMG_02183): large subunit ribosomal protein L37Ae [K02921]
- rpl3703 (SOMG_01875): large subunit ribosomal protein L37e [K02922]
- rpl3702 (SOMG_02994): large subunit ribosomal protein L37e [K02922]
- rpl3802 (SOMG_01805): large subunit ribosomal protein L38e [K02923]
- rpl3801 (SOMG_02270): large subunit ribosomal protein L38e [K02923]
- rpl39 (SOMG_04771): large subunit ribosomal protein L39e [K02924]
- rpl301 (SOMG_00377): large subunit ribosomal protein L3e [K02925]
- rpl302 (SOMG_03520): large subunit ribosomal protein L3e [K02925]
- yml6 (SOMG_01122): large subunit ribosomal protein L4 [K02926]
- ubi1 (SOMG_05108): ubiquitin-large subunit ribosomal protein L40e [K02927]
- ubi2 (SOMG_05109): ubiquitin-large subunit ribosomal protein L40e [K02927]
- rpl4102 (SOMG_05122): large subunit ribosomal protein L41e [K02928]
- rpl4101 (SOMG_05123): large subunit ribosomal protein L41e [K02928]
- rpl42 (SOMG_03057): large subunit ribosomal protein L44e [K02929]
- rpl402 (SOMG_00655): large subunit ribosomal protein L4e [K02930]
- rpl401 (SOMG_02467): large subunit ribosomal protein L4e [K02930]
- mrpl7 (SOMG_03117): large subunit ribosomal protein L5 [K02931]
- rpl501 (SOMG_00092): 60S ribosomal protein L5 [K02932]
- rpl502 (SOMG_00948): 60S ribosomal protein L5 [K02932]
- rpl6 (SOMG_04460): large subunit ribosomal protein L6e [K02934]
- mrpl12 (SOMG_04549): large subunit ribosomal protein L7/L12 [K02935]
- rpl8 (SOMG_02100): large subunit ribosomal protein L7Ae [K02936]
- rlp7 (SOMG_00396): large subunit ribosomal protein L7e [K02937]
- rpl701 (SOMG_03140): large subunit ribosomal protein L7e [K02937]
- rpl702 (SOMG_03357): large subunit ribosomal protein L7e [K02937]
- rpl803 (SOMG_02318): large subunit ribosomal protein L8e [K02938]
- rpl802 (SOMG_03113): large subunit ribosomal protein L8e [K02938]
- rpl801 (SOMG_04742): large subunit ribosomal protein L8e [K02938]
- rpl902 (SOMG_02541): large subunit ribosomal protein L9e [K02940]
- rpl901 (SOMG_02772): large subunit ribosomal protein L9e [K02940]
- rpp0 (SOMG_04902): large subunit ribosomal protein LP0 [K02941]
- SOMG_00482: large subunit ribosomal protein LP1 [K02942]
- rpp101 (SOMG_03531): large subunit ribosomal protein LP1 [K02942]
- rpp103 (SOMG_04987): large subunit ribosomal protein LP1 [K02942]
- rps1001 (SOMG_00261): small subunit ribosomal protein S10e [K02947]
- rps1002 (SOMG_00923): small subunit ribosomal protein S10e [K02947]
- mrps18 (SOMG_03499): small subunit ribosomal protein S11 [K02948]
- rps1101 (SOMG_00246): small subunit ribosomal protein S11e [K02949]
- rps1102 (SOMG_03873): small subunit ribosomal protein S11e [K02949]
- mrps12 (SOMG_03632): small subunit ribosomal protein S12 [K02950]
- rps1202 (SOMG_00164): small subunit ribosomal protein S12e [K02951]
- rps1201 (SOMG_04285): small subunit ribosomal protein S12e [K02951]
- sws2 (SOMG_03011): small subunit ribosomal protein S13 [K02952]
- rps13 (SOMG_02375): small subunit ribosomal protein S13e [K02953]
- mrp2 (SOMG_03706): small subunit ribosomal protein S14 [K02954]
- rps1402 (SOMG_03141): small subunit ribosomal protein S14e [K02955]
- rps1401 (SOMG_03355): small subunit ribosomal protein S14e [K02955]
- mrps28 (SOMG_00905): small subunit ribosomal protein S15 [K02956]
- rps2201 (SOMG_01828): small subunit ribosomal protein S15Ae [K02957]
- rps2202 (SOMG_01974): small subunit ribosomal protein S15Ae [K02957]
- rps1501 (SOMG_04376): small subunit ribosomal protein S15e [K02958]
- rps1502 (SOMG_04595): small subunit ribosomal protein S15e [K02958]
- mrps16 (SOMG_00182): small subunit ribosomal protein S16 [K02959]
- rps1602 (SOMG_00394): small subunit ribosomal protein S16e [K02960]
- rps1601 (SOMG_03142): small subunit ribosomal protein S16e [K02960]
- rps1701 (SOMG_02317): small subunit ribosomal protein S17e [K02962]
- rps1702 (SOMG_04429): small subunit ribosomal protein S17e [K02962]
- rsm18 (SOMG_04350): small subunit ribosomal protein S18 [K02963]
- rps1801 (SOMG_00659): small subunit ribosomal protein S18e [K02964]
- rps1802 (SOMG_03030): small subunit ribosomal protein S18e [K02964]
- rsm19 (SOMG_00410): small subunit ribosomal protein S19 [K02965]
- rps1902 (SOMG_00149): small subunit ribosomal protein S19e [K02966]
- rps1901 (SOMG_00571): small subunit ribosomal protein S19e [K02966]
- mrp4 (SOMG_00276): small subunit ribosomal protein S2 [K02967]
- rps20 (SOMG_04872): small subunit ribosomal protein S20e [K02969]
- rps21 (SOMG_02122): small subunit ribosomal protein S21e [K02971]
- rps2302 (SOMG_01239): small subunit ribosomal protein S23e [K02973]
- rps23 (SOMG_02707): small subunit ribosomal protein S23e [K02973]
- rps2402 (SOMG_02205): small subunit ribosomal protein S24e [K02974]
- rps2401 (SOMG_03293): small subunit ribosomal protein S24e [K02974]
- rps2602 (SOMG_02352): small subunit ribosomal protein S26e [K02976]
- rps2601 (SOMG_03396): small subunit ribosomal protein S26e [K02976]
- ubi5 (SOMG_05106): ubiquitin-small subunit ribosomal protein S27Ae [K02977]
- ubi3 (SOMG_05107): ubiquitin-small subunit ribosomal protein S27Ae [K02977]
- rps27 (SOMG_00154): small subunit ribosomal protein S27e [K02978]
- rps2801 (SOMG_02926): small subunit ribosomal protein S28e [K02979]
- SOMG_04761: small subunit ribosomal protein S28e [K02979]
- rps29 (SOMG_00155): small subunit ribosomal protein S29e [K02980]
- rps2 (SOMG_04873): small subunit ribosomal protein S2e [K02981]
- rps3002 (SOMG_03192): small subunit ribosomal protein S30e [K02983]
- rps3001 (SOMG_03616): small subunit ribosomal protein S30e [K02983]
- rps102 (SOMG_01717): small subunit ribosomal protein S3Ae [K02984]
- rps101 (SOMG_03373): small subunit ribosomal protein S3Ae [K02984]
- rps3 (SOMG_03916): small subunit ribosomal protein S3e [K02985]
- nam9 (SOMG_00613): small subunit ribosomal protein S4 [K02986]
- rps403 (SOMG_00741): small subunit ribosomal protein S4e [K02987]
- rps402 (SOMG_00857): small subunit ribosomal protein S4e [K02987]
- rps401 (SOMG_01000): small subunit ribosomal protein S4e [K02987]
- mrp5 (SOMG_02773): small subunit ribosomal protein S5 [K02988]
- rps5 (SOMG_03085): small subunit ribosomal protein S5e [K02989]
- rps502 (SOMG_03330): small subunit ribosomal protein S5e [K02989]
- mrp17 (SOMG_02031): small subunit ribosomal protein S6 [K02990]
- rps602 (SOMG_00778): small subunit ribosomal protein S6e [K02991]
- rps601 (SOMG_03377): small subunit ribosomal protein S6e [K02991]
- rsm7 (SOMG_03321): small subunit ribosomal protein S7 [K02992]
- rps7 (SOMG_02751): small subunit ribosomal protein S7e [K02993]
- mrps8 (SOMG_04187): small subunit ribosomal protein S8 [K02994]
- rps802 (SOMG_01699): small subunit ribosomal protein S8e [K02995]
- rps801 (SOMG_02933): small subunit ribosomal protein S8e [K02995]
- mrps9 (SOMG_03961): small subunit ribosomal protein S9 [K02996]
- rps901 (SOMG_02073): small subunit ribosomal protein S9e [K02997]
- rps902 (SOMG_02108): small subunit ribosomal protein S9e [K02997]
- rps002 (SOMG_04656): small subunit ribosomal protein SAe [K02998]
- SOMG_04888: small subunit ribosomal protein SAe [K02998]
- rps001 (SOMG_04999): small subunit ribosomal protein SAe [K02998]
- cpc2 (SOMG_02843): ribosome-associated signaling scaffold [K14753]
- pth4 (SOMG_00301): peptidyl-tRNA hydrolase ICT1 (large subunit ribosomal protein L58) [K15033; EC 3.1.1.29]
- rsm25 (SOMG_03443): small subunit ribosomal protein S23 [K17402]
- rsm23 (SOMG_02111): small subunit ribosomal protein S29 [K17408]
- rsm24 (SOMG_01585): small subunit ribosomal protein S35 [K17413]
- mrpl27 (SOMG_01940): large subunit ribosomal protein L41 [K17422]
- mrpl51 (SOMG_00835): large subunit ribosomal protein L43 [K17424]
- mrpl17 (SOMG_04854): large subunit ribosomal protein L46 [K17427]
- mrpl4 (SOMG_04249): large subunit ribosomal protein L47 [K17428]
- img2 (SOMG_01575): large subunit ribosomal protein L49 [K17430]
- mrpl25 (SOMG_03485): large subunit ribosomal protein L25 [K17438]
- mrpl35 (SOMG_03110): large subunit ribosomal protein L35 [K17439]
- mrp49 (SOMG_02957): large subunit ribosomal protein MRP49 [K17440]
- mrp10 (SOMG_00279): small subunit ribosomal protein S37 [K27290]

This pathway is Ribosome - Schizosaccharomyces osmophilus (fission yeast).
KEGG pathway som03010
Class: Genetic Information Processing > Translation
